Lipoprotein biosynthesis (N-acyl transfer) in Lusitaniella coriacea LEGE 07157

Class: Protein modification. Proteins placed by automatic annotation (unreviewed entries).

Member: apolipoprotein N-acyltransferase (EC 2.3.1.269). Genes: lnt (IQ249_09400, A0A8J7DVX1)
  N-terminal S-1,2-diacyl-sn-glyceryl-L-cysteinyl-[lipoprotein] + a glycerophospholipid = N-acyl-S-1,2-diacyl-sn-glyceryl-L-cysteinyl-[lipoprotein] + a 2-acyl-sn-glycero-3-phospholipid + H(+) [RHEA:48228]
